Regulon: Vradi07g19800 targets
Species: Vigna radiata
Database: PlantRegMap
Method: promoter motif matches that lie in conserved elements or pass the FunTFBS conservation filter

Targets with a functional binding site (FunTFBS) (6):
Vradi0171s00080 Vradi03g05080 Vradi08g06430 Vradi08g16240 Vradi11g06820 Vradi11g11170

Targets with a motif in a conserved element (30):
Vradi01g08370, Vradi08g21280, Vradi07g30950, Vradi0321s00030, Vradi07g24110, Vradi06g16900, Vradi07g04600, Vradi07g08580, Vradi05g19100, Vradi02g14420, Vradi10g00790, Vradi07g12630, Vradi08g20750, Vradi04g03080, Vradi02g03410, Vradi07g29840, Vradi01g03310, Vradi07g20200, Vradi03g06750, Vradi11g00740, Vradi05g13890, Vradi08g13590, Vradi0083s00100, Vradi0137s00040, Vradi06g04590,
Vradi07g15680, Vradi11g05760, Vradi04g05020, Vradi07g30910, Vradi04g10860
